Organism: Companilactobacillus zhachilii. Proteins placed by automatic annotation (unreviewed entries).

Sub-pathway: FMN from riboflavin (ATP route)
Step 1 of 1: riboflavin kinase (EC 2.7.1.26); FAD synthase (EC 2.7.7.2). Genes: D1B17_07295 (A0A386PR50)
  riboflavin + ATP = FMN + ADP + H(+) [RHEA:14357]
  FMN + ATP + H(+) = FAD + diphosphate [RHEA:17237]

Pathway: FMN biosynthesis (cofactor biosynthesis) in Companilactobacillus zhachilii.
